GMP biosynthesis in Liquorilactobacillus sucicola DSM 21376 = JCM 15457

Class: Purine metabolism. Proteins placed by automatic annotation (unreviewed entries).

Sub-pathway: GMP from XMP (L-Gln route)
Step 1 of 1: GMP synthase (glutamine-hydrolyzing) (EC 6.3.5.2). Genes: guaA (FD15_GL000842, A0A0R2E5V6)
  XMP + L-glutamine + ATP + H2O = GMP + L-glutamate + AMP + diphosphate + 2 H(+) [RHEA:11680]
